Protein modification > glycosylation > N-linked glycosylation > complex N-glycan maturation > class-II glucosidase II heterodimer > subunit alpha
Setaria italica, MapMan bin assignment (PLAZA 5.0)

Identifier: 18.1.1.6.2.1
Parent bin: Protein modification > glycosylation > N-linked glycosylation > complex N-glycan maturation > class-II glucosidase II heterodimer

Genes assigned to this bin (1):
- Seita.9G489300
